SLC45A2
Organism: Homo sapiens
Evidence: text mining, prediction, high-throughput screens or automatic expansion of pathway diagrams; not curated as such by hand
Identifier: Q9UMX9
Protein name: Membrane-associated transporter protein

Text-mined or predicted regulation:
MITF (Microphthalmia-associated transcription factor) induces transcription of SLC45A2 [GEREDB, PAZAR, DoRothEA confidence D; PMID 16963427]
Transcription factors without a cited paper, each regulates transcription of SLC45A2: BATF, BCL11A, CHD2, EBF1, EP300, IRF4, JUND, MEF2A, MEF2C, NFKB1, PAX5, PBX3, POU2F2, RAD21, RXRA, SMC3, SP1, SPI1, SRF, STAT3, TBP, TCF12 [ENCODE-distal]; CTCF, EGR1 [PAZAR, DoRothEA confidence D]